Organism: Thomasclavelia spiroformis DSM 1552. Proteins placed by automatic annotation (unreviewed entries).

Sub-pathway: IMP from hypoxanthine
Step 1 of 1: hypoxanthine phosphoribosyltransferase (EC 2.4.2.8). Genes: hpt (CLOSPI_02242, B1C573)
  IMP + diphosphate = hypoxanthine + 5-phospho-alpha-D-ribose 1-diphosphate [RHEA:17973]
  GMP + diphosphate = guanine + 5-phospho-alpha-D-ribose 1-diphosphate [RHEA:25424]

Pathway: IMP biosynthesis via salvage pathway (purine metabolism) in Thomasclavelia spiroformis DSM 1552.
